AGORA2 Klebsiella pneumoniae ERR2221368: Glycine, serine, alanine, and threonine metabolism
Organism: Klebsiella pneumoniae ERR2221368
25 reactions and 28 genes.
Reactions are grouped by the subsystem they have in other AGORA2 strains.

reaction | equation | compartment | EC | gene rule | PMID
AACTOOR: Aminoacetone:Oxygen Oxidoreductase (Deaminating) (Flavin-Containing) | ammonioacetone + H2O + O2 → Hydrogen peroxide + methylglyoxal + Ammonium | cytoplasm | 1.4.3.21, 1.4.3.4, 1.4.3.6 | ERR2221368.contigs.RAST.CDS.470 | -
ASPKi: aspartate kinase, irreversible | L-aspartate + ATP → 4-Phospho-L-aspartate + ADP | cytoplasm | - | ERR2221368.contigs.RAST.CDS.2922 or ERR2221368.contigs.RAST.CDS.232 or ERR2221368.contigs.RAST.CDS.3642 | -
ASAD: aspartate-semialdehyde dehydrogenase | L-Aspartate 4-semialdehyde + NADP+ + phosphate ⇌ 4-Phospho-L-aspartate + H+ + NADPH | cytoplasm | 1.2.1.11 | ERR2221368.contigs.RAST.CDS.4882 or ERR2221368.contigs.RAST.CDS.2399 | -
CHOLSH: Choline sulfate sulfohydrolase | Choline sulfate + H2O → Choline + H+ + sulfate | cytoplasm | 3.1.6.6 | ERR2221368.contigs.RAST.CDS.672 | -
CHOLD: choline dehydrogenase | Choline + NAD+ → betaine aldehyde + H+ + NADH | cytoplasm | 1.1.1.-, 1.1.1.1 | ERR2221368.contigs.RAST.CDS.2086 | -
BETALDHx: betaine-aldehyde dehydrogenase | betaine aldehyde + H2O + NAD+ → glycine betaine + 2 H+ + NADH | cytoplasm | 1.2.1.8 | ERR2221368.contigs.RAST.CDS.2085 | -
BETALDHy: betaine-aldehyde dehydrogenase | betaine aldehyde + H2O + NADP+ → glycine betaine + 2 H+ + NADPH | cytoplasm | 1.2.1.8 | ERR2221368.contigs.RAST.CDS.2085 | -
HSDx: homoserine dehydrogenase (NADH) | L-homoserine + NAD+ ⇌ L-Aspartate 4-semialdehyde + H+ + NADH | cytoplasm | 1.1.1.3 | ERR2221368.contigs.RAST.CDS.232 or ERR2221368.contigs.RAST.CDS.2922 | -
HSDy: homoserine dehydrogenase (NADPH) | L-homoserine + NADP+ ⇌ L-Aspartate 4-semialdehyde + H+ + NADPH | cytoplasm | 1.1.1.3 | ERR2221368.contigs.RAST.CDS.232 or ERR2221368.contigs.RAST.CDS.2922 | -
HSK: homoserine kinase | ATP + L-homoserine → ADP + H+ + O-phosphonato-L-homoserine(2-) | cytoplasm | 2.7.1.39 | ERR2221368.contigs.RAST.CDS.2921 | -
THRS: Threonine Synthase | H2O + O-phosphonato-L-homoserine(2-) → phosphate + L-threonine | cytoplasm | 4.2.3.1 | ERR2221368.contigs.RAST.CDS.2920 | -
THRAi: Threonine aldolase | L-threonine → Acetaldehyde + Glycine | cytoplasm | - | ERR2221368.contigs.RAST.CDS.2168 | -
GCCa: glycine-cleavage complex | Glycine + H+ + Lipoylprotein → S-Aminomethyldihydrolipoylprotein + CO2 | cytoplasm | 1.4.4.2 | ERR2221368.contigs.RAST.CDS.3109 | -
GCCb: glycine cleavage complex | S-Aminomethyldihydrolipoylprotein + 5,6,7,8-Tetrahydrofolate → Dihydrolipolprotein + 5,10-Methylenetetrahydrofolate + Ammonium | cytoplasm | 2.1.2.10 | ERR2221368.contigs.RAST.CDS.3107 and ERR2221368.contigs.RAST.CDS.3108 | -
GCCc: glycine-cleavage complex | Dihydrolipolprotein + NAD+ → H+ + Lipoylprotein + NADH | cytoplasm | 1.8.1.4 | (ERR2221368.contigs.RAST.CDS.3109 and ERR2221368.contigs.RAST.CDS.3108) or unknown genes and ERR2221368.contigs.RAST.CDS.3108) | -
GLYATi: glycine C-acetyltransferase irreversible | Acetyl-CoA + Glycine → L-2-amino-3-oxobutanoic acid + CoA | cytoplasm | - | ERR2221368.contigs.RAST.CDS.2563 | -
GNMT: Glycine N-Methyltransferase | S-Adenosyl-L-methionine + Glycine → S-Adenosyl-L-homocysteine + H+ + Sarcosine | cytoplasm | 2.1.1.156, 2.1.1.162, 2.1.1.20 | - | -
THRD: L-threonine dehydrogenase | NAD+ + L-threonine → L-2-amino-3-oxobutanoic acid + H+ + NADH | cytoplasm | 1.1.1.103 | ERR2221368.contigs.RAST.CDS.2562 | -
THRD_L: L-Threonine Deaminase | L-threonine → 2-Oxobutanoate + Ammonium | cytoplasm | 4.3.1.19 | ERR2221368.contigs.RAST.CDS.4353 or ERR2221368.contigs.RAST.CDS.364 | -
PGCDr: 3-Phospho-D-glycerateNAD+ 2-oxidoreductase | 3-Phospho-D-glycerate + NAD+ ⇌ 3-phosphonatooxypyruvate(3-) + H+ + NADH | cytoplasm | 1.1.1.95 | ERR2221368.contigs.RAST.CDS.3459 or ERR2221368.contigs.RAST.CDS.3100 or ERR2221368.contigs.RAST.CDS.2033 | -
PSERT: Phosphoserine Transaminase | 3-phosphonatooxypyruvate(3-) + L-glutamate → 2-Oxoglutarate + O-Phospho-L-serine | cytoplasm | 2.6.1.52 | ERR2221368.contigs.RAST.CDS.3845 | -
PSP_L: Phosphoserine Phosphatase (L-Serine) | H2O + O-Phospho-L-serine → phosphate + L-serine | cytoplasm | 3.1.3.3 | ERR2221368.contigs.RAST.CDS.2938 or ERR2221368.contigs.RAST.CDS.1854 | -
GHMT2: glycine hydroxymethyltransferase | L-serine + 5,6,7,8-Tetrahydrofolate → Glycine + H2O + 5,10-Methylenetetrahydrofolate | cytoplasm | - | ERR2221368.contigs.RAST.CDS.628 | -
SPTc: serine-pyruvate aminotransferase | Pyruvate + L-serine ⇌ L-alanine + 3-hydroxypyruvate | cytoplasm | 2.6.1.51 | ERR2221368.contigs.RAST.CDS.4893 and ERR2221368.contigs.RAST.CDS.4893 | -
SERD_D: d_Serine deaminase | D-serine → Ammonium + Pyruvate | cytoplasm | 4.3.1.18 | ERR2221368.contigs.RAST.CDS.281 | -

Genes: ERR2221368.contigs.RAST.CDS.470, ERR2221368.contigs.RAST.CDS.4882, ERR2221368.contigs.RAST.CDS.2399, ERR2221368.contigs.RAST.CDS.2922, ERR2221368.contigs.RAST.CDS.232, ERR2221368.contigs.RAST.CDS.3642, ERR2221368.contigs.RAST.CDS.2085, ERR2221368.contigs.RAST.CDS.2086, ERR2221368.contigs.RAST.CDS.672, ERR2221368.contigs.RAST.CDS.3109, ERR2221368.contigs.RAST.CDS.3107, ERR2221368.contigs.RAST.CDS.3108, ERR2221368.contigs.RAST.CDS.628, ERR2221368.contigs.RAST.CDS.2563, ERR2221368.contigs.RAST.CDS.2921, ERR2221368.contigs.RAST.CDS.3459, ERR2221368.contigs.RAST.CDS.3100, ERR2221368.contigs.RAST.CDS.2033, ERR2221368.contigs.RAST.CDS.3845, ERR2221368.contigs.RAST.CDS.2938, ERR2221368.contigs.RAST.CDS.1854, ERR2221368.contigs.RAST.CDS.281, ERR2221368.contigs.RAST.CDS.4893, ERR2221368.contigs.RAST.CDS.2168, ERR2221368.contigs.RAST.CDS.2562, ERR2221368.contigs.RAST.CDS.4353, ERR2221368.contigs.RAST.CDS.364, ERR2221368.contigs.RAST.CDS.2920